MapMan bin: Cell wall organisation > pectin > rhamnogalacturonan I
Species: Avicennia marina
Database: MapMan bin assignment (PLAZA 5.0)
Identifier: 21.3.2
Parent bin: Cell wall organisation > pectin
Child terms with annotated genes: Cell wall organisation > pectin > rhamnogalacturonan I > biosynthesis (7); Cell wall organisation > pectin > rhamnogalacturonan I > modification and degradation (35)

Cell wall organisation > pectin > rhamnogalacturonan I > biosynthesis (7):
MSTRG.2334, MSTRG.23854, MSTRG.24894, MSTRG.2971, MSTRG.4497, MSTRG.7782, MSTRG.9579

Cell wall organisation > pectin > rhamnogalacturonan I > modification and degradation (35):
- MSTRG.10009
- MSTRG.10137
- MSTRG.10565
- MSTRG.10987
- MSTRG.1244
- MSTRG.14701
- MSTRG.15884
- MSTRG.16901
- MSTRG.17388
- MSTRG.18227
- MSTRG.18654
- MSTRG.19515
- MSTRG.19516
- MSTRG.21679
- MSTRG.22139
- MSTRG.22577
- MSTRG.22588
- MSTRG.23267
- MSTRG.24260
- MSTRG.24964
- MSTRG.25222
- MSTRG.26189
- MSTRG.27642
- MSTRG.27782
- MSTRG.2788
- MSTRG.3833
- MSTRG.4002
- MSTRG.4765
- MSTRG.5256
- MSTRG.5412
- MSTRG.6060
- MSTRG.6292
- MSTRG.937
- MSTRG.938
- MSTRG.9804
